# Glycerolipid metabolism - Streptomyces kanamyceticus
KEGG pathway ska00561
Organism: Streptomyces kanamyceticus (Prokaryotes > Bacteria > Actinomycetota > Streptomyces)
Derived from the reference map by orthology, which does not show that the pathway is active here.
Class: Metabolism > Lipid metabolism

Reactions:
- 1-Acyl-sn-glycerol 3-phosphate => Phosphatidate. Phosphatidate + CoA <=> 1-Acyl-sn-glycerol 3-phosphate + Acyl-CoA (R02241, EC 2.3.1.51). Catalysed by 1-acyl-sn-glycerol-3-phosphate acyltransferase: CP970_12665, CP970_32055, CP970_34390, CP970_35965, CP970_41090.
- 1,2-Diacyl-sn-glycerol => Triacylglycerol. Triacylglycerol + CoA <=> 1,2-Diacyl-sn-glycerol + Acyl-CoA (R02251, EC 2.3.1.20). Catalysed by wax synthase / diacylglycerol O-acyltransferase: CP970_03305.
- sn-Glycerol 3-phosphate => Glycerol. sn-Glycerol 3-phosphate + H2O <=> Glycerol + Orthophosphate (R00841, EC 3.1.3.21). Catalysed by glycerol-1-phosphatase: CP970_31570, CP970_34215.
- Glycerol => sn-Glycerol 3-phosphate. ATP + Glycerol <=> ADP + sn-Glycerol 3-phosphate (R00847, EC 2.7.1.30). Catalysed by glycerol kinase: glpK (CP970_35380), glpK (CP970_37175), CP970_40285.
- 1,2-Diacyl-sn-glycerol => Phosphatidate. ATP + 1,2-Diacyl-sn-glycerol <=> ADP + Phosphatidate (R02240, EC 2.7.1.107). Catalysed by diacylglycerol kinase (ATP): CP970_35540.
- Digalactosyl-diacylglycerol => 1,2-Diacyl-3-beta-D-galactosyl-sn-glycerol. Digalactosyl-diacylglycerol + H2O <=> 1,2-Diacyl-3-beta-D-galactosyl-sn-glycerol + D-Galactose (R04470, EC 3.2.1.22). Catalysed by alpha-galactosidase: CP970_04340, CP970_38530.
- Glycerone => Glycerone phosphate. Phosphoenolpyruvate + Glycerone <=> Pyruvate + Glycerone phosphate (R01012, EC 2.7.1.121). Catalysed by phosphoenolpyruvate---glycerone phosphotransferase subunit DhaK: dhaK (CP970_38920); phosphoenolpyruvate---glycerone phosphotransferase subunit DhaL: dhaL (CP970_38915); phosphoenolpyruvate---glycerone phosphotransferase subunit DhaM: CP970_38910.
- D-Glyceraldehyde <=> D-Glycerate. D-Glyceraldehyde + NAD+ + H2O <=> D-Glycerate + NADH + H+ (R01752, EC 1.2.1.3). Catalysed by aldehyde dehydrogenase (NAD+): CP970_16060, CP970_19255, CP970_30625, CP970_34810.
- D-Glycerate => 2-Phospho-D-glycerate. D-Glycerate + ATP <=> 2-Phospho-D-glycerate + ADP (R08572, EC 2.7.1.165). Catalysed by glycerate 2-kinase: CP970_06800, CP970_31930.
- Glycerol <=> D-Glyceraldehyde. Glycerol + NADP+ <=> D-Glyceraldehyde + NADPH + H+ (R01041, EC 1.1.1.2). Catalysed by alcohol dehydrogenase (NADP+): CP970_15860.
